IMP biosynthesis via de novo pathway in Gluconacetobacter takamatsuzukensis

Class: Purine metabolism. Proteins placed by automatic annotation (unreviewed entries).

Sub-pathway: IMP from 5-formamido-1-(5-phospho-D-ribosyl)imidazole-4-carboxamide
Step 1 of 1: IMP cyclohydrolase (EC 3.5.4.10); phosphoribosylaminoimidazolecarboxamide formyltransferase (EC 2.1.2.3). Genes: purH (HLH27_04190, A0A7W4PNK9)
  IMP + H2O = 5-formamido-1-(5-phospho-D-ribosyl)imidazole-4-carboxamide [RHEA:18445]
  (6R)-10-formyltetrahydrofolate + 5-amino-1-(5-phospho-beta-D-ribosyl)imidazole-4-carboxamide = 5-formamido-1-(5-phospho-D-ribosyl)imidazole-4-carboxamide + (6S)-5,6,7,8-tetrahydrofolate [RHEA:22192]

Sub-pathway: N(1)-(5-phospho-D-ribosyl)glycinamide from 5-phospho-alpha-D-ribose 1-diphosphate
Step 1 of 2: amidophosphoribosyltransferase (EC 2.4.2.14). Genes: purF (HLH27_02920, A0A7W4KBP1)
  5-phospho-beta-D-ribosylamine + L-glutamate + diphosphate = 5-phospho-alpha-D-ribose 1-diphosphate + L-glutamine + H2O [RHEA:14905]
Step 2 of 2: phosphoribosylamine--glycine ligase (EC 6.3.4.13). Genes: purD (HLH27_02960, A0A7W4KBN6)
  5-phospho-beta-D-ribosylamine + glycine + ATP = N(1)-(5-phospho-beta-D-ribosyl)glycinamide + ADP + phosphate + H(+) [RHEA:17453]

Sub-pathway: N(2)-formyl-N(1)-(5-phospho-D-ribosyl)glycinamide from N(1)-(5-phospho-D-ribosyl)glycinamide (10-formyl THF route)
Step 1 of 1: phosphoribosylglycinamide formyltransferase 1 (EC 2.1.2.2). Genes: purN (HLH27_05645, A0A7W4PNV2)
  N(1)-(5-phospho-beta-D-ribosyl)glycinamide + (6R)-10-formyltetrahydrofolate = N(2)-formyl-N(1)-(5-phospho-beta-D-ribosyl)glycinamide + (6S)-5,6,7,8-tetrahydrofolate + H(+) [RHEA:15053]

Sub-pathway: 5-amino-1-(5-phospho-D-ribosyl)imidazole from N(2)-formyl-N(1)-(5-phospho-D-ribosyl)glycinamide
Step 1 of 2: phosphoribosylformylglycinamidine synthase (EC 6.3.5.3). Genes: purL (HLH27_04565, A0A7W4KCB0), purS (HLH27_04580, A0A7W4PQ79)
  N(2)-formyl-N(1)-(5-phospho-beta-D-ribosyl)glycinamide + L-glutamine + ATP + H2O = 2-formamido-N(1)-(5-O-phospho-beta-D-ribosyl)acetamidine + L-glutamate + ADP + phosphate + H(+) [RHEA:17129]
Step 1 of 2: phosphoribosylformylglycinamidine synthase (EC 6.3.5.3); glutaminase (EC 3.5.1.2). Genes: purQ (HLH27_04570, A0A7W4PN71)
  N(2)-formyl-N(1)-(5-phospho-beta-D-ribosyl)glycinamide + L-glutamine + ATP + H2O = 2-formamido-N(1)-(5-O-phospho-beta-D-ribosyl)acetamidine + L-glutamate + ADP + phosphate + H(+) [RHEA:17129]
  L-glutamine + H2O = L-glutamate + NH4(+) [RHEA:15889]
Step 2 of 2: phosphoribosylformylglycinamidine cyclo-ligase (EC 6.3.3.1). Genes: purM (HLH27_05640, A0A7W4PNF3)
  2-formamido-N(1)-(5-O-phospho-beta-D-ribosyl)acetamidine + ATP = 5-amino-1-(5-phospho-beta-D-ribosyl)imidazole + ADP + phosphate + H(+) [RHEA:23032]

Sub-pathway: 5-amino-1-(5-phospho-D-ribosyl)imidazole-4-carboxylate from 5-amino-1-(5-phospho-D-ribosyl)imidazole (N5-CAIR route)
Step 1 of 2: 5-(carboxyamino)imidazole ribonucleotide synthase (EC 6.3.4.18). Genes: purK (HLH27_05270, A0A7W4PNM1)
  5-amino-1-(5-phospho-beta-D-ribosyl)imidazole + hydrogencarbonate + ATP = 5-carboxyamino-1-(5-phospho-D-ribosyl)imidazole + ADP + phosphate + 2 H(+) [RHEA:19317]
Step 2 of 2: 5-(carboxyamino)imidazole ribonucleotide mutase (EC 5.4.99.18). Genes: purE (HLH27_05265, A0A7W4PQD5)
  5-carboxyamino-1-(5-phospho-D-ribosyl)imidazole + H(+) = 5-amino-1-(5-phospho-D-ribosyl)imidazole-4-carboxylate [RHEA:13193]

Sub-pathway: 5-amino-1-(5-phospho-D-ribosyl)imidazole-4-carboxamide from 5-amino-1-(5-phospho-D-ribosyl)imidazole-4-carboxylate
Step 1 of 2: phosphoribosylaminoimidazolesuccinocarboxamide synthase (EC 6.3.2.6). Genes: purC (HLH27_04585, A0A7W4PNG9)
  5-amino-1-(5-phospho-D-ribosyl)imidazole-4-carboxylate + L-aspartate + ATP = (2S)-2-[5-amino-1-(5-phospho-beta-D-ribosyl)imidazole-4-carboxamido]succinate + ADP + phosphate + 2 H(+) [RHEA:22628]
Step 2 of 2: adenylosuccinate lyase (EC 4.3.2.2). Genes: HLH27_04595 (A0A7W4KCA5)
  (2S)-2-[5-amino-1-(5-phospho-beta-D-ribosyl)imidazole-4-carboxamido]succinate = 5-amino-1-(5-phospho-beta-D-ribosyl)imidazole-4-carboxamide + fumarate [RHEA:23920]
  N(6)-(1,2-dicarboxyethyl)-AMP = fumarate + AMP [RHEA:16853]

Sub-pathway: formate from 10-formyl-5,6,7,8-tetrahydrofolate
Step 1 of 1: formyltetrahydrofolate deformylase (EC 3.5.1.10). Genes: purU (HLH27_01220, A0A7W4KB68), purU (HLH27_04250, A0A7W4KCA3)
  (6R)-10-formyltetrahydrofolate + H2O = (6S)-5,6,7,8-tetrahydrofolate + formate + H(+) [RHEA:19833]
